Secondary metabolism > terpenoids > carotenoid biosynthesis > xanthophylls > neoxanthin biosynthesis cofactor (NXD1)
Setaria viridis, MapMan bin assignment (PLAZA 5.0)

Identifier: 9.1.6.2.5
Parent bin: Secondary metabolism > terpenoids > carotenoid biosynthesis > xanthophylls

Genes assigned to this bin (1):
- LOC117840317 (protein NEOXANTHIN-DEFICIENT 1)
